Terpenoid backbone biosynthesis in Lacinutrix sp. 5H-3-7-4
Subsystem of KBase model GCF_000211855.2, a genome-scale metabolic model of Lacinutrix sp. 5H-3-7-4. It holds 10 reactions and 5 genes.
The model file names no subsystems; reactions are grouped by the subsystem or pathway that their identifiers have in BiGG, VMH, KEGG or MetaCyc, so a group may be only a fragment of its pathway.

reaction | equation | compartment | EC | gene rule | PMID
rxn01501_c0: (R)-Mevalonate:NADP+ oxidoreductase (CoA acylating) | 2 NADPH + 2 H+ + HMG-CoA -> 2 NADP + CoA + Mevalonic acid | cytosol | 1.1.1.34 | - | -
rxn01607_c0: ATP:(R)-mevalonate 5-phosphotransferase | ATP + Mevalonic acid <-> ADP + H+ + 5-phosphomevalonate | cytosol | 2.7.1.36 | LACAL_RS03340 | -
rxn02322_c0: ATP:(R)-5-phosphomevalonate phosphotransferase | ATP + H+ + 5-phosphomevalonate -> ADP + 5-diphosphomevalonate | cytosol | 2.7.4.2 | - | -
rxn00829_c0: ATP:(R)-5-diphosphomevalonate carboxy-lyase (adding ATP; isopentenyl-diphosphate-forming) | ATP + 5-diphosphomevalonate -> ADP + Phosphate + CO2 + Isopentenyldiphosphate | cytosol | 4.1.1.33 | LACAL_RS03345 | -
rxn01486_c0: trans,trans-Farnesyl-diphosphate:isopentenyl-diphosphate farnesyltranstransferase | Isopentenyldiphosphate + Farnesyldiphosphate -> PPi + H+ + Geranylgeranyl diphosphate | cytosol | 2.5.1.29 | LACAL_RS03665 | -
rxn00830_c0: Isopentenyl-diphosphate delta3-delta2-isomerase | Isopentenyldiphosphate <-> DMAPP | cytosol | 5.3.3.2 | LACAL_RS09250 | -
rxn01213_c0: Dimethylallyl-diphosphate:isopentenyl-diphosphate | Isopentenyldiphosphate + DMAPP -> PPi + H+ + Geranyldiphosphate | cytosol | 2.5.1.1 | LACAL_RS03665 | -
rxn01466_c0: Geranyl-diphosphate:isopentenyl-diphosphate geranyltrans-transferase | Isopentenyldiphosphate + Geranyldiphosphate -> PPi + H+ + Farnesyldiphosphate | cytosol | 2.5.1.10 | LACAL_RS03665 | -
rxn09345_c0: Undecaprenyl diphosphate synthase | 8 Isopentenyldiphosphate + Farnesyldiphosphate <-> 8 PPi + 8 H+ + Bactoprenyl diphosphate | cytosol | 2.5.1.31 | LACAL_RS07085 | -
rxn13477_c0: (2E,6E)-farnesyl-diphosphate:isopentenyl-diphosphate farnesyltranstransferase (adding 3 isopentenyl units) | 3 Isopentenyldiphosphate + Farnesyldiphosphate -> 3 PPi + 3 H+ + all-trans-Hexaprenyl diphosphate | cytosol | 2.5.1.83 | - | -

Genes: LACAL_RS03665, LACAL_RS09250, LACAL_RS03345, LACAL_RS03340, LACAL_RS07085